Pathway: Central carbon metabolism in cancer - Rhinolophus hipposideros (lesser horseshoe bat)
KEGG pathway rhii05230
Organism: Rhinolophus hipposideros (lesser horseshoe bat) (Eukaryotes > Animals > Mammals > Chiroptera)
Projected from a reference pathway through KEGG orthologs, so not all of it need apply to this organism.
Only part of this genome's gene assignments is listed here.
Class: Human Diseases > Cancer: overview

Malignant transformation of cells requires specific adaptations of cellular metabolism to support growth and survival. In the early twentieth century, Otto Warburg established that there are fundamental differences in the central metabolic pathways operating in malignant tissue. He showed that cancer cells consume a large amount of glucose, maintain high rate of glycolysis and convert a majority of glucose into lactic acid even under normal oxygen concentrations (Warburg's Effects). More recently, it has been recognized that the 'Warburg effect' encompasses a similarly increased utilization of glutamine. From the intermediate molecules provided by enhanced glycolysis and glutaminolysis, cancer cells synthesize most of the macromolecules required for the duplication of their biomass and genome. These cancer-specific alterations represent a major consequence of genetic mutations and the ensuing changes of signalling pathways in cancer cells. Three transcription factors, c-MYC, HIF-1 and p53, are key regulators and coordinate regulation of cancer metabolism in different ways, and many other oncogenes and tumor suppressor genes cluster along the signaling pathways that regulate c-MYC, HIF-1 and p53.

[Interactions and regulation (reference wiring, genes placed by orthology)]
MET group (MET, RET, EGFR, NTRK1, PDGFRA, PDGFRB, FGFR1, FGFR2, FGFR3, FLT3, LOC308494023) indirectly activates NRAS.
NRAS activates RAF1.
RAF1 activates MAP2K2 by phosphorylation.
MAP2K2 activates MAPK1/MAPK3 by phosphorylation.
MAPK1/MAPK3 activates MYC by phosphorylation.
MYC induces expression of SLC2A1, HK3 group (HK3, HK2, HK1, HKDC1), PGAM1/PGAM2 and PKM.
TP53 has lost its interaction with SLC2A1.
EGFR indirectly activates PIK3CA group (PIK3CA, PIK3CD, PIK3CB, PIK3R1, PIK3R2, LOC308500685).
PIK3CA group indirectly activates AKT2/AKT3/AKT1.
AKT2/AKT3/AKT1 indirectly activates MTOR.
MTOR indirectly activates HIF1A.
HIF1A induces expression of SLC2A1, HK3 group, PGAM1/PGAM2, PKM and PFKL/PFKM/PFKP.
MET indirectly activates PIK3CA group.
TP53 has lost its interaction with PTEN.

[Genes]
LOC308501061 (308501061): pyruvate dehydrogenase E1 component subunit beta [K00162; EC 1.2.4.1]
PDHB (308507266): pyruvate dehydrogenase E1 component subunit beta [K00162; EC 1.2.4.1]
HK3 (308491813): hexokinase [K00844; EC 2.7.1.1]
HK2 (308506354): hexokinase [K00844; EC 2.7.1.1]
HK1 (308508350): hexokinase [K00844; EC 2.7.1.1]
HKDC1 (308508351): hexokinase [K00844; EC 2.7.1.1]
PFKL (308488694): 6-phosphofructokinase 1 [K00850; EC 2.7.1.11]
PFKM (308502491): 6-phosphofructokinase 1 [K00850; EC 2.7.1.11]
PFKP (308503050): 6-phosphofructokinase 1 [K00850; EC 2.7.1.11]
PKM (308497112): pyruvate kinase [K00873; EC 2.7.1.40]
PIK3CA (308489018): phosphatidylinositol-4,5-bisphosphate 3-kinase catalytic subunit alpha/beta/delta [K00922; EC 2.7.1.153]
PIK3CD (308501275): phosphatidylinositol-4,5-bisphosphate 3-kinase catalytic subunit alpha/beta/delta [K00922; EC 2.7.1.153]
PIK3CB (308507213): phosphatidylinositol-4,5-bisphosphate 3-kinase catalytic subunit alpha/beta/delta [K00922; EC 2.7.1.153]
PTEN (308508443): phosphatidylinositol-3,4,5-trisphosphate 3-phosphatase and dual-specificity protein phosphatase PTEN [K01110; EC 3.1.3.16, 3.1.3.48, 3.1.3.67]
PGAM1 (308508081): 2,3-bisphosphoglycerate-dependent phosphoglycerate mutase [K01834; EC 5.4.2.11]
PGAM2 (308510503): 2,3-bisphosphoglycerate-dependent phosphoglycerate mutase [K01834; EC 5.4.2.11]
PIK3R1 (308499960): phosphoinositide-3-kinase regulatory subunit alpha/beta/delta [K02649]
LOC308500685 (308500685): phosphoinositide-3-kinase regulatory subunit alpha/beta/delta [K02649]
PIK3R2 (308509166): phosphoinositide-3-kinase regulatory subunit alpha/beta/delta [K02649]
NTRK1 (308487239): neurotrophic tyrosine kinase receptor type 1 [K03176; EC 2.7.10.1]
EGFR (308510177): epidermal growth factor receptor [K04361; EC 2.7.10.1]
FGFR1 (308496344): fibroblast growth factor receptor 1 [K04362; EC 2.7.10.1]
PDGFRA (308506297): platelet-derived growth factor receptor alpha [K04363; EC 2.7.10.1]
RAF1 (308507257): RAF proto-oncogene serine/threonine-protein kinase [K04366; EC 2.7.11.1]
MAP2K2 (308508648): mitogen-activated protein kinase kinase 2 [K04369; EC 2.7.12.2]
MAPK1 (308492400): mitogen-activated protein kinase 1/3 [K04371; EC 2.7.11.24]
MAPK3 (308493891): mitogen-activated protein kinase 1/3 [K04371; EC 2.7.11.24]
MYC (308506816): Myc proto-oncogene protein [K04377]
TP53 (308489091): tumor protein p53 [K04451]
AKT2 (308490466): RAC serine/threonine-protein kinase [K04456; EC 2.7.11.1]
AKT3 (308493304): RAC serine/threonine-protein kinase [K04456; EC 2.7.11.1]
AKT1 (308497689): RAC serine/threonine-protein kinase [K04456; EC 2.7.11.1]
PDGFRB (308491704): platelet-derived growth factor receptor beta [K05089; EC 2.7.10.1]
FLT3 (308496532): fms-related tyrosine kinase 3 [K05092; EC 2.7.10.1]
FGFR2 (308507861): fibroblast growth factor receptor 2 [K05093; EC 2.7.10.1]
FGFR3 (308495614): fibroblast growth factor receptor 3 [K05094; EC 2.7.10.1]
MET (308493087): proto-oncogene tyrosine-protein kinase Met [K05099; EC 2.7.10.1]
LOC308494023 (308494023): neurotrophic tyrosine kinase, receptor type 3 [K05101; EC 2.7.10.1]
RET (308508425): proto-oncogene tyrosine-protein kinase Ret [K05126; EC 2.7.10.1]
MTOR (308501156): serine/threonine-protein kinase mTOR [K07203; EC 2.7.11.1]
SLC2A1 (308500446): MFS transporter, SP family, solute carrier family 2 (facilitated glucose transporter), member 1 [K07299]
NRAS (308487838): GTPase NRas [K07828]
HIF1A (308497319): hypoxia-inducible factor 1 alpha [K08268]
SIRT3 (308504023): NAD-dependent protein deacetylase sirtuin 3 [K11413; EC 2.3.1.286]
